# Tc2n
Organism: Rattus norvegicus (translated from human by orthology)
Modification: phosphorylation
Evidence: text mining, prediction, high-throughput screens or automatic expansion of pathway diagrams; not curated as such by hand; the effect may be indirect

Proteins and sites reported downstream:
Tp53: Ser15 [Sparser; PMID 30254375]